Organism: Thioclava pacifica DSM 10166. Proteins placed by automatic annotation (unreviewed entries).

Sub-pathway: L-homocysteine from O-succinyl-L-homoserine
Step 1 of 1. Genes: metZ (TP2_08660, A0A074J671)
  O-succinyl-L-homoserine + hydrogen sulfide = L-homocysteine + succinate [RHEA:27826]

Sub-pathway: L-homoserine from L-aspartate
Step 1 of 3: aspartate kinase (EC 2.7.2.4). Genes: TP2_06770 (A0A074J5B0)
  L-aspartate + ATP = 4-phospho-L-aspartate + ADP [RHEA:23776]
Step 2 of 3: aspartate-semialdehyde dehydrogenase (EC 1.2.1.11). Genes: asd (TP2_12265, A0A074J6F8)
  L-aspartate 4-semialdehyde + phosphate + NADP(+) = 4-phospho-L-aspartate + NADPH + H(+) [RHEA:24284]

Sub-pathway: O-acetyl-L-homoserine from L-homoserine
Step 1 of 1: homoserine O-acetyltransferase (EC 2.3.1.31). Genes: metAA (TP2_11160, A0A074JRM7)
  L-homoserine + acetyl-CoA = O-acetyl-L-homoserine + CoA [RHEA:13701]

Not placed at a step:
Other members. Genes: TP2_14995 (A0A074J262)

Pathway: L-methionine biosynthesis via de novo pathway (amino-acid biosynthesis) in Thioclava pacifica DSM 10166.
